Tetrahydrofolate biosynthesis in Aquipluma nitroreducens

Class: Cofactor biosynthesis. Proteins placed by automatic annotation (unreviewed entries).

Sub-pathway: 2-amino-4-hydroxy-6-hydroxymethyl-7,8-dihydropteridine diphosphate from 7,8-dihydroneopterin triphosphate
Step 3 of 4: dihydroneopterin aldolase (EC 4.1.2.25). Genes: AQPE_1642 (A0A5K7S7E1)
  7,8-dihydroneopterin = 6-hydroxymethyl-7,8-dihydropterin + glycolaldehyde [RHEA:10540]

Sub-pathway: 7,8-dihydrofolate from 2-amino-4-hydroxy-6-hydroxymethyl-7,8-dihydropteridine diphosphate and 4-aminobenzoate
Step 1 of 2: dihydropteroate synthase (EC 2.5.1.15). Genes: AQPE_0787 (A0A5K7S568)
  (7,8-dihydropterin-6-yl)methyl diphosphate + 4-aminobenzoate = 7,8-dihydropteroate + diphosphate [RHEA:19949]

Sub-pathway: 5,6,7,8-tetrahydrofolate from 7,8-dihydrofolate
Step 1 of 1: dihydrofolate reductase (EC 1.5.1.3). Genes: AQPE_3153 (A0A5K7SBP5)
  (6S)-5,6,7,8-tetrahydrofolate + NADP(+) = 7,8-dihydrofolate + NADPH + H(+) [RHEA:15009]

Not placed at a step:
Other members. Genes: AQPE_1800 (A0A5K7S7W1), AQPE_2041 (A0A5K7S8J8)
